Transport, Inner Membrane in Kutzneria albida DSM 43870
Subsystem of EMBL GEMs Kutzneria albida DSM 43870, a genome-scale metabolic model of Kutzneria albida DSM 43870. It holds 147 reactions and 76 genes.
The model file names no subsystems; reactions are grouped by the subsystem or pathway that their identifiers have in BiGG, VMH, KEGG or MetaCyc, so a group may be only a fragment of its pathway.

- 1,2-Diacyl-sn-glycerol (ditetradecanoyl, n-C14:0) [periplasm] => 1,2-Diacyl-sn-glycerol (ditetradecanoyl, n-C14:0) [cytosol]. 1,2 diacylglycerol transport via flipping (periplasm to cytoplasm, n-C14:0), no gene assigned.
- 1,2-Diacyl-sn-glycerol (ditetradec-7-enoyl, n-C14:1) [periplasm] => 1,2-Diacyl-sn-glycerol (ditetradec-7-enoyl, n-C14:1) [cytosol]. 1,2 diacylglycerol transport via flipping (periplasm to cytoplasm, n-C14:1), no gene assigned.
- 1,2-Diacyl-sn-glycerol (dihexadecanoyl, n-C16:0) [periplasm] => 1,2-Diacyl-sn-glycerol (dihexadecanoyl, n-C16:0) [cytosol]. 1,2 diacylglycerol transport via flipping (periplasm to cytoplasm, n-C16:0), no gene assigned.
- 1,2-Diacyl-sn-glycerol (dioctadecanoyl, n-C18:0) [periplasm] => 1,2-Diacyl-sn-glycerol (dioctadecanoyl, n-C18:0) [cytosol]. 1,2 diacylglycerol transport via flipping (periplasm to cytoplasm, n-C18:0), no gene assigned.
- 2-hexadec-9-enoyl-sn-glycerol 3-phosphate [periplasm] => 2-hexadec-9-enoyl-sn-glycerol 3-phosphate [cytosol]. 2-Acyl-sn-glycero-3-phosphatidate (n-C16:1) transporter via facilitated diffusion (periplasm), no gene assigned.
- 2-Acyl-sn-glycero-3-phosphoethanolamine (n-C12:0) [periplasm] => 2-Acyl-sn-glycero-3-phosphoethanolamine (n-C12:0) [cytosol]. 2-Acyl-sn-glycero-3-phosphoethanolamine (n-C12:0) transporter via facilitated diffusion (periplasm), no gene assigned.
- 2-Acyl-sn-glycero-3-phosphoethanolamine (n-C14:0) [periplasm] => 2-Acyl-sn-glycero-3-phosphoethanolamine (n-C14:0) [cytosol]. 2-Acyl-sn-glycero-3-phosphoethanolamine (n-C14:0) transporter via facilitated diffusion (periplasm), no gene assigned.
- 2-Acyl-sn-glycero-3-phosphoethanolamine (n-C14:1) [periplasm] => 2-Acyl-sn-glycero-3-phosphoethanolamine (n-C14:1) [cytosol]. 2-Acyl-sn-glycero-3-phosphoethanolamine (n-C14:1) transporter via facilitated diffusion (periplasm), no gene assigned.
- 2-Acyl-sn-glycero-3-phosphoethanolamine (n-C16:0) [periplasm] => 2-Acyl-sn-glycero-3-phosphoethanolamine (n-C16:0) [cytosol]. 2-Acyl-sn-glycero-3-phosphoethanolamine (n-C16:0) transporter via facilitated diffusion (periplasm), no gene assigned.
- 2-Acyl-sn-glycero-3-phosphoethanolamine (n-C16:1) [periplasm] => 2-Acyl-sn-glycero-3-phosphoethanolamine (n-C16:1) [cytosol]. 2-Acyl-sn-glycero-3-phosphoethanolamine (n-C16:1) transporter via facilitated diffusion (periplasm), no gene assigned.
- 2-Acyl-sn-glycero-3-phosphoethanolamine (n-C18:0) [periplasm] => 2-Acyl-sn-glycero-3-phosphoethanolamine (n-C18:0) [cytosol]. 2-Acyl-sn-glycero-3-phosphoethanolamine (n-C18:0) transporter via facilitated diffusion (periplasm), no gene assigned.
- 2-Acyl-sn-glycero-3-phosphoethanolamine (n-C18:1) [periplasm] => 2-Acyl-sn-glycero-3-phosphoethanolamine (n-C18:1) [cytosol]. 2-Acyl-sn-glycero-3-phosphoethanolamine (n-C18:1) transporter via facilitated diffusion (periplasm), no gene assigned.
- 2-Acyl-sn-glycero-3-phosphoglycerol (n-C12:0) [periplasm] => 2-Acyl-sn-glycero-3-phosphoglycerol (n-C12:0) [cytosol]. 2-Acyl-sn-glycero-3-phosphoglycerol (n-C12:0) transporter via facilitated diffusion (periplasm), no gene assigned.
- 2-Acyl-sn-glycero-3-phosphoglycerol (n-C14:0) [periplasm] => 2-Acyl-sn-glycero-3-phosphoglycerol (n-C14:0) [cytosol]. 2-Acyl-sn-glycero-3-phosphoglycerol (n-C14:0) transporter via facilitated diffusion (periplasm), no gene assigned.
- 2-Acyl-sn-glycero-3-phosphoglycerol (n-C14:1) [periplasm] => 2-Acyl-sn-glycero-3-phosphoglycerol (n-C14:1) [cytosol]. 2-Acyl-sn-glycero-3-phosphoglycerol (n-C14:1) transporter via facilitated diffusion (periplasm), no gene assigned.
- 2-Acyl-sn-glycero-3-phosphoglycerol (n-C16:0) [periplasm] => 2-Acyl-sn-glycero-3-phosphoglycerol (n-C16:0) [cytosol]. 2-Acyl-sn-glycero-3-phosphoglycerol (n-C16:0) transporter via facilitated diffusion (periplasm), no gene assigned.
- 2-Acyl-sn-glycero-3-phosphoglycerol (n-C16:1) [periplasm] => 2-Acyl-sn-glycero-3-phosphoglycerol (n-C16:1) [cytosol]. 2-Acyl-sn-glycero-3-phosphoglycerol (n-C16:1) transporter via facilitated diffusion (periplasm), no gene assigned.
- 2-Acyl-sn-glycero-3-phosphoglycerol (n-C18:0) [periplasm] => 2-Acyl-sn-glycero-3-phosphoglycerol (n-C18:0) [cytosol]. 2-Acyl-sn-glycero-3-phosphoglycerol (n-C18:0) transporter via facilitated diffusion (periplasm), no gene assigned.
- 2-Acyl-sn-glycero-3-phosphoglycerol (n-C18:1) [periplasm] => 2-Acyl-sn-glycero-3-phosphoglycerol (n-C18:1) [cytosol]. 2-Acyl-sn-glycero-3-phosphoglycerol (n-C18:1) transporter via facilitated diffusion (periplasm), no gene assigned.
- H+ [periplasm] + 2-Dehydro-D-gluconate [periplasm] => H+ [cytosol] + 2-Dehydro-D-gluconate [cytosol]. 2DHGLCNkt tpp, encoded by WP_025359948.1.
- H+ [periplasm] + 3-Oxoadipate [periplasm] <=> H+ [cytosol] + 3-Oxoadipate [cytosol]. 3OXOADPt LPAREN pp RPAREN, encoded by WP_025355992.1.
- H+ [periplasm] + 4-Hydroxyphenylacetate [periplasm] => H+ [cytosol] + 4-Hydroxyphenylacetate [cytosol]. 4 hydroxyphenylacetate transport in via proton symport periplasm, encoded by WP_025357431.1 or WP_030109264.1.
- Acetate [periplasm] + H+ [periplasm] <=> Acetate [cytosol] + H+ [cytosol]. Acetate reversible transport via proton symport (periplasm), encoded by WP_025353766.1 or WP_025360242.1.
- Acetate [periplasm] + Sodium [periplasm] <=> Acetate [cytosol] + Sodium [cytosol]. Na+/Acetate symport (periplasm), encoded by WP_025353766.1.
- Adenosine [periplasm] + H+ [periplasm] <=> Adenosine [cytosol] + H+ [cytosol]. Adenosine transport in via proton symport (periplasm), no gene assigned.
- 2-Oxoglutarate [periplasm] + H+ [periplasm] <=> 2-Oxoglutarate [cytosol] + H+ [cytosol]. 2-oxoglutarate reversible transport via symport (periplasm), encoded by WP_025355992.1 or WP_025356493.1.
- ATP [cytosol] + H2O [cytosol] + D-Alanyl-D-alanine [periplasm] => ADP [cytosol] + D-Alanyl-D-alanine [cytosol] + H+ [cytosol] + Phosphate [cytosol]. D-alanyl-D-alanine (DalaDala) transport via ABC system (periplasm), encoded by (WP_025353905.1 and WP_025353906.1 and WP_025354447.1 and WP_035969143.1 and WP_042221631.1) or (WP_025359286.1 and WP_025361606.1 and WP_030108314.1 and WP_030110737.1 and WP_081789438.1).
- Allantoin [periplasm] + H+ [periplasm] <=> Allantoin [cytosol] + H+ [cytosol]. Allantoin transport in via proton symport (periplasm), encoded by WP_025359768.1.
- ATP [cytosol] + H2O [cytosol] + L-Arginine [periplasm] => ADP [cytosol] + L-Arginine [cytosol] + H+ [cytosol] + Phosphate [cytosol]. L-arginine transport via ABC system (periplasm) (EC 3.6.3.21), encoded by WP_025361831.1 and WP_030111366.1.
- L-Asparagine [periplasm] + H+ [periplasm] <=> L-Asparagine [cytosol] + H+ [cytosol]. L-asparagine reversible transport via proton symport (periplasm), encoded by WP_025355606.1.
- Arsenite [cytosol] + Sodium [periplasm] => Sodium [cytosol] + Arsenite [periplasm]. Arsenite transporter via sodium antiport (periplasm), encoded by WP_025358911.1.
- Arsenite [cytosol] + ATP [cytosol] + H2O [cytosol] => ADP [cytosol] + H+ [cytosol] + Phosphate [cytosol] + Arsenite [periplasm]. Arsenite efflux via ATP hydrolysis (periplasm) (EC 3.6.3.16), encoded by WP_081789338.1.
- L-Aspartate [periplasm] + 2 H+ [periplasm] => L-Aspartate [cytosol] + 2 H+ [cytosol]. Aspartate transport via proton symport (2 H) (periplasm), encoded by WP_025360242.1.
- L-Aspartate [periplasm] + H+ [periplasm] => L-Aspartate [cytosol] + H+ [cytosol]. L-aspartate transport in via proton symport (periplasm), encoded by WP_025358417.1.
- ATP [cytosol] + H2O [cytosol] + Butanesulfonate [periplasm] => ADP [cytosol] + Butanesulfonate [cytosol] + H+ [cytosol] + Phosphate [cytosol]. Butanesulfonate transport via ABC system (periplasm), encoded by WP_025361731.1 and WP_025361732.1 and WP_025361733.1.
- Butyrate (n-C4:0) [periplasm] + H+ [periplasm] <=> Butyrate (n-C4:0) [cytosol] + H+ [cytosol]. Butyrate transport via proton symport, reversible (periplasm), encoded by WP_025353766.1.
- Butyrate (n-C4:0) [periplasm] + Sodium [periplasm] => Butyrate (n-C4:0) [cytosol] + Sodium [cytosol]. Butyrate transport via sodium symport (periplasm), encoded by WP_025353766.1.
- H+ [periplasm] + Benzyl alcohol [periplasm] => H+ [cytosol] + Benzyl alcohol [cytosol]. Benzyl alcohol transport in via proton symport (periplasm), no gene assigned.
- H+ [periplasm] + Benzoate [periplasm] => H+ [cytosol] + Benzoate [cytosol]. Benzoate transport in via proton symport (periplasm), encoded by WP_025356833.1 or WP_025360242.1.
- ATP [cytosol] + H2O [cytosol] + Calcium [periplasm] => ADP [cytosol] + Calcium [cytosol] + H+ [cytosol] + Phosphate [cytosol]. Calcium transport via ABC system (periplasm) (EC 3.6.3.8), encoded by WP_025357123.1 or WP_042221779.1.
- Phosphoenolpyruvate [cytosol] + Cellobiose [extracellular space] => Pyruvate [cytosol] + 6pgg c [cytosol]. Cellobiose transport via PEPPyr PTS, no gene assigned.
- H+ [periplasm] + Pyruvate [periplasm] <=> H+ [cytosol] + Pyruvate [cytosol]. Pyruvate reversible transport via proton symport (periplasm), encoded by WP_025353766.1.
- ATP [cytosol] + H2O [cytosol] + Cys-Gly [periplasm] => ADP [cytosol] + Cys-Gly [cytosol] + H+ [cytosol] + Phosphate [cytosol]. L-Cysteinylglycine (Cys-Gly) transport via ABC system (periplasm), encoded by WP_025353905.1 and WP_025353906.1 and WP_025354447.1 and WP_035969143.1 and WP_042221631.1.
- ATP [cytosol] + H2O [cytosol] + Choline [periplasm] => ADP [cytosol] + Choline [cytosol] + H+ [cytosol] + Phosphate [cytosol]. Choline transport via ABC system (periplasm), encoded by WP_025353717.1 and WP_042220047.1 and WP_081789788.1.
- CO2 [periplasm] <=> CO2 [cytosol]. CO2 transporter via diffusion (periplasm), spontaneous (no gene).
- ATP [cytosol] + H2O [cytosol] + L-Carnitine [periplasm] => ADP [cytosol] + L-Carnitine [cytosol] + H+ [cytosol] + Phosphate [cytosol]. L-carnitine transport via ABC system (periplasm), encoded by WP_025353717.1 and WP_042220047.1 and WP_081789788.1.
- L-Carnitine [periplasm] + H+ [periplasm] <=> L-Carnitine [cytosol] + H+ [cytosol]. L-carnitine outward transport (H+ antiport), encoded by WP_025356597.1.
- D-Carnitine [periplasm] + H+ [periplasm] <=> D-Carnitine [cytosol] + H+ [cytosol]. D-carnitine outward transport (H+ antiport), encoded by WP_025356597.1.
- ATP [cytosol] + H2O [cytosol] + Crotonobetaine [periplasm] => ADP [cytosol] + Crotonobetaine [cytosol] + H+ [cytosol] + Phosphate [cytosol]. Crotonobetaine transport via ABC system (periplasm), no gene assigned.
- Crotonobetaine [periplasm] + H+ [periplasm] <=> Crotonobetaine [cytosol] + H+ [cytosol]. Cronobetaine outward transport (H+ antiport), encoded by WP_025356597.1.
- Cyanate [periplasm] + H+ [periplasm] => Cyanate [cytosol] + H+ [cytosol]. Cyanate transport via proton symport (periplasm), encoded by WP_042221145.1.
- D-Alanine [periplasm] + H+ [periplasm] => D-Alanine [cytosol] + H+ [cytosol]. D-alanine transport in via proton symport (periplasm), no gene assigned.
- H+ [periplasm] + D Arabinose [cytosol] => H+ [cytosol] + D Arabinose [periplasm]. D-arabinose transport via proton antiport (periplasm), encoded by WP_025355356.1 or WP_025355668.1.
- H+ [periplasm] + D-Lactate [periplasm] <=> H+ [cytosol] + D-Lactate [cytosol]. D-lactate transport via proton symport (periplasm), encoded by WP_025353999.1 or WP_025357005.1.
- ATP [cytosol] + H2O [cytosol] + Ethanesulfonate [periplasm] => ADP [cytosol] + Ethanesulfonate [cytosol] + H+ [cytosol] + Phosphate [cytosol]. Ethanesulfonate transport via ABC system (periplasm), encoded by WP_025361731.1 and WP_025361732.1 and WP_025361733.1.
- ATP [cytosol] + CoA [cytosol] + H+ [periplasm] + Isobutyrate [periplasm] => AMP [cytosol] + H+ [cytosol] + Diphosphate [cytosol] + Isobutyryl-CoA [cytosol]. Fatty-acid--CoA ligase (isobutanoate transport via vectoral Co-A coupling), encoded by WP_042220970.1.
- ATP [cytosol] + CoA [cytosol] + Butyrate (n-C4:0) [periplasm] + H+ [periplasm] => AMP [cytosol] + Butanoyl-CoA [cytosol] + H+ [cytosol] + Diphosphate [cytosol]. Fatty-acid--CoA ligase (butanoate transport via vectoral Co-A coupling), encoded by WP_042220970.1.
- GTP [cytosol] + H2O [cytosol] + Fe2+ [periplasm] => Fe2+ [cytosol] + GDP [cytosol] + H+ [cytosol] + Phosphate [cytosol]. Iron (II) transport via ABC system (GTP) (periplasm), encoded by WP_025359895.1.
- GTP [cytosol] + H2O [cytosol] + Fe3+ [periplasm] => Fe3+ [cytosol] + GDP [cytosol] + H+ [cytosol] + Phosphate [cytosol]. Iron (III) transport via ABC system (GTP) (periplasm), encoded by WP_025359895.1.
- ATP [cytosol] + Enterochelin [cytosol] + H2O [cytosol] => ADP [cytosol] + H+ [cytosol] + Phosphate [cytosol] + Enterochelin [periplasm]. Enterochelin transport2 via ABC system periplasm, encoded by WP_081790043.1.
- Enterochelin [cytosol] + H+ [periplasm] => H+ [cytosol] + Enterochelin [periplasm]. Enterochelin transport (secretion), encoded by WP_025361615.1 or WP_081789169.1.
- Ferulate [periplasm] <=> Ferulate [cytosol]. Ferulate transport via diffusion   periplasm, no gene assigned.
- Fumarate [periplasm] + 2 H+ [periplasm] => Fumarate [cytosol] + 2 H+ [cytosol]. Fumarate transport via proton symport (2 H) (periplasm), encoded by WP_025360242.1.
- D-Galactose [periplasm] + H+ [periplasm] => D-Galactose [cytosol] + H+ [cytosol]. D-galactose transport in via proton symport (periplasm), encoded by WP_025353814.1.
- D-Gluconate [periplasm] + H+ [periplasm] <=> D-Gluconate [cytosol] + H+ [cytosol]. D-gluconate transport via proton symport, reversible (periplasm), encoded by WP_025359734.1.
- D-Glucose [periplasm] + H+ [periplasm] => D-Glucose [cytosol] + H+ [cytosol]. D-glucose transport in via proton symport (periplasm), encoded by WP_025353814.1.
- D-Glucuronate [periplasm] + H+ [periplasm] <=> D-Glucuronate [cytosol] + H+ [cytosol]. D-glucuronate transport via proton symport, reversible (periplasm), encoded by WP_081789406.1.
- L-Glutamate [periplasm] + H+ [periplasm] <=> L-Glutamate [cytosol] + H+ [cytosol]. L-glutamate transport via proton symport, reversible (periplasm), encoded by WP_025358417.1.
- ATP [cytosol] + H2O [cytosol] + Glycine betaine [periplasm] => ADP [cytosol] + Glycine betaine [cytosol] + H+ [cytosol] + Phosphate [cytosol]. Glycine betaine transport via ABC system (periplasm), encoded by WP_025353717.1 and WP_042220047.1 and WP_081789788.1.
- Glycine betaine [periplasm] + H+ [periplasm] => Glycine betaine [cytosol] + H+ [cytosol]. Glycine betaine transport via proton symport (periplasm), encoded by WP_025356597.1.
- Glycolate [periplasm] + H+ [periplasm] <=> Glycolate [cytosol] + H+ [cytosol]. Glycolate transport via proton symport, reversible (periplasm), encoded by WP_025353999.1 or WP_025357005.1.
- Glycerol [cytosol] <=> Glycerol [periplasm]. Glycerol transport via channel (periplasm), spontaneous (no gene).
- Guanosine [periplasm] + H+ [periplasm] => Guanosine [cytosol] + H+ [cytosol]. Guanosine transport in via proton symport (periplasm), no gene assigned.
- H2O [periplasm] <=> H2O [cytosol]. H2O transport via diffusion (periplasm), spontaneous (no gene).
- H2 [periplasm] <=> H2 [cytosol]. Hydrogen transport diffusion (periplasm), spontaneous (no gene).
- H+ [periplasm] + Hexanoate (n-C6:0) [periplasm] <=> H+ [cytosol] + Hexanoate (n-C6:0) [cytosol]. Hexanoate transport via proton symport, reversible (periplasm), no gene assigned.
- Myo-Inositol [periplasm] + Sodium [periplasm] => Myo-Inositol [cytosol] + Sodium [cytosol]. Na+/myo-inositol symporter (periplasm), encoded by WP_025360765.1.
- H+ [periplasm] + Inosine [periplasm] <=> H+ [cytosol] + Inosine [cytosol]. Inosine transport in via proton symport (periplasm), no gene assigned.
- ATP [cytosol] + H2O [cytosol] + Isethionic acid [periplasm] => ADP [cytosol] + H+ [cytosol] + Isethionic acid [cytosol] + Phosphate [cytosol]. Isethionate transport via ABC system (periplasm), encoded by WP_025361731.1 and WP_025361732.1 and WP_025361733.1.
- Lactose [cytosol] + H+ [periplasm] => H+ [cytosol] + Lactose [periplasm]. Lactose transport via proton aniport (periplasm), encoded by WP_025355668.1.
- H+ [periplasm] + L-Lactate [periplasm] <=> H+ [cytosol] + L-Lactate [cytosol]. L-lactate reversible transport via proton symport (periplasm), encoded by WP_025353999.1 or WP_025357005.1.
- 2 H+ [periplasm] + L-Malate [periplasm] => 2 H+ [cytosol] + L-Malate [cytosol]. Malate transport via proton symport (2 H) (periplasm), encoded by WP_025360242.1.
- Melibiose [cytosol] + H+ [periplasm] => H+ [cytosol] + Melibiose [periplasm]. Melibiose transport in via antiport (periplasm), encoded by WP_025355668.1.
- H+ [periplasm] + Mn2+ [periplasm] => H+ [cytosol] + Mn2+ [cytosol]. Manganese (Mn+2) transport in via proton symport (periplasm), encoded by WP_025354222.1.
- ATP [cytosol] + H2O [cytosol] + Methanesulfonate [periplasm] => ADP [cytosol] + H+ [cytosol] + Methanesulfonate [cytosol] + Phosphate [cytosol]. Methanesulfonate transport via ABC system (periplasm), encoded by WP_025361731.1 and WP_025361732.1 and WP_025361733.1.
- 2 H+ [periplasm] + Oxaloacetate [periplasm] => 2 H+ [cytosol] + Oxaloacetate [cytosol]. Oxaloacetate transport via proton symport 2 H  periplasm, encoded by WP_025359996.1 or WP_025360242.1.
- 2 H+ [periplasm] + Orotate [periplasm] => 2 H+ [cytosol] + Orotate [cytosol]. Orotate transport via proton symport (2 H) (periplasm), encoded by WP_025360242.1.
- ATP [cytosol] + H2O [cytosol] + 1,2-didodecanoyl-sn-glycerol 3-phosphate [cytosol] => ADP [cytosol] + H+ [cytosol] + Phosphate [cytosol] + 1,2-didodecanoyl-sn-glycerol 3-phosphate [periplasm]. Phosphatidate transport via ABC system (n-C12:0, periplasm), encoded by WP_030108516.1 or WP_081789888.1.
- ATP [cytosol] + H2O [cytosol] + 1,2-ditetradecanoyl-sn-glycerol 3-phosphate [cytosol] => ADP [cytosol] + H+ [cytosol] + Phosphate [cytosol] + 1,2-ditetradecanoyl-sn-glycerol 3-phosphate [periplasm]. Phosphatidate transport via ABC system (n-C14:0, periplasm), encoded by WP_030108516.1 or WP_081789888.1.
- ATP [cytosol] + H2O [cytosol] + 1,2-ditetradec-7-enoyl-sn-glycerol 3-phosphate [cytosol] => ADP [cytosol] + H+ [cytosol] + Phosphate [cytosol] + 1,2-ditetradec-7-enoyl-sn-glycerol 3-phosphate [periplasm]. Phosphatidate transport via ABC system (n-C14:1, periplasm), encoded by WP_030108516.1 or WP_081789888.1.
- ATP [cytosol] + H2O [cytosol] + 1,2-dihexadec-9-enoyl-sn-glycerol 3-phosphate [cytosol] => ADP [cytosol] + H+ [cytosol] + Phosphate [cytosol] + 1,2-dihexadec-9-enoyl-sn-glycerol 3-phosphate [periplasm]. Phosphatidate transport via ABC system (n-C16:1, periplasm), encoded by WP_030108516.1 or WP_081789888.1.
- ATP [cytosol] + H2O [cytosol] + 1,2-dioctadecanoyl-sn-glycerol 3-phosphate [cytosol] => ADP [cytosol] + H+ [cytosol] + Phosphate [cytosol] + 1,2-dioctadecanoyl-sn-glycerol 3-phosphate [periplasm]. Phosphatidate transport via ABC system (n-C18:0, periplasm), encoded by WP_030108516.1 or WP_081789888.1.
- ATP [cytosol] + H2O [cytosol] + 1,2-dioctadec-11-enoyl-sn-glycerol 3-phosphate [cytosol] => ADP [cytosol] + H+ [cytosol] + Phosphate [cytosol] + 1,2-dioctadec-11-enoyl-sn-glycerol 3-phosphate [periplasm]. Phosphatidate transport via ABC system (n-C18:1, periplasm), encoded by WP_030108516.1 or WP_081789888.1.
- Sodium [periplasm] + Phenylacetic acid [periplasm] <=> Sodium [cytosol] + Phenylacetic acid [cytosol]. Phenylacetic acid transport via sodium symport MSF, no gene assigned.
- ATP [cytosol] + H2O [cytosol] + Phosphatidylethanolamine (didodecanoyl, n-C12:0) [cytosol] => ADP [cytosol] + H+ [cytosol] + Phosphate [cytosol] + Phosphatidylethanolamine (didodecanoyl, n-C12:0) [periplasm]. Phosphatidylethanolamine transport via ABC system (n-C12:0, periplasm), encoded by WP_030108516.1 or WP_081789888.1.
- ATP [cytosol] + H2O [cytosol] + Phosphatidylethanolamine (ditetradecanoyl, n-C14:0) [cytosol] => ADP [cytosol] + H+ [cytosol] + Phosphate [cytosol] + Phosphatidylethanolamine (ditetradecanoyl, n-C14:0) [periplasm]. Phosphatidylethanolamine transport via ABC system (n-C14:0, periplasm), encoded by WP_030108516.1 or WP_081789888.1.
- ATP [cytosol] + H2O [cytosol] + Phosphatidylethanolamine (ditetradec-7-enoyl, n-C14:1) [cytosol] => ADP [cytosol] + H+ [cytosol] + Phosphate [cytosol] + Phosphatidylethanolamine (ditetradec-7-enoyl, n-C14:1) [periplasm]. Phosphatidylethanolamine transport via ABC system (n-C14:1, periplasm), encoded by WP_030108516.1 or WP_081789888.1.
- ATP [cytosol] + H2O [cytosol] + Phosphatidylethanolamine (dihexadecanoyl, n-C16:0) [cytosol] => ADP [cytosol] + H+ [cytosol] + Phosphate [cytosol] + Phosphatidylethanolamine (dihexadecanoyl, n-C16:0) [periplasm]. Phosphatidylethanolamine transport via ABC system (n-C16:0, periplasm), encoded by WP_030108516.1 or WP_081789888.1.
- ATP [cytosol] + H2O [cytosol] + Phosphatidylethanolamine (dihexadec-9enoyl, n-C16:1) [cytosol] => ADP [cytosol] + H+ [cytosol] + Phosphate [cytosol] + Phosphatidylethanolamine (dihexadec-9enoyl, n-C16:1) [periplasm]. Phosphatidylethanolamine transport via ABC system (n-C16:1, periplasm), encoded by WP_030108516.1 or WP_081789888.1.
- ATP [cytosol] + H2O [cytosol] + Phosphatidylethanolamine (dioctadecanoyl, n-C18:0) [cytosol] => ADP [cytosol] + H+ [cytosol] + Phosphate [cytosol] + Phosphatidylethanolamine (dioctadecanoyl, n-C18:0) [periplasm]. Phosphatidylethanolamine transport via ABC system (n-C18:0, periplasm), encoded by WP_030108516.1 or WP_081789888.1.
- ATP [cytosol] + H2O [cytosol] + Phosphatidylethanolamine (dioctadec-11-enoyl, n-C18:1) [cytosol] => ADP [cytosol] + H+ [cytosol] + Phosphate [cytosol] + Phosphatidylethanolamine (dioctadec-11-enoyl, n-C18:1) [periplasm]. Phosphatidylethanolamine transport via ABC system (n-C18:1, periplasm), encoded by WP_030108516.1 or WP_081789888.1.
- ATP [cytosol] + H2O [cytosol] + Phosphatidylglycerol (didodecanoyl, n-C12:0) [cytosol] => ADP [cytosol] + H+ [cytosol] + Phosphate [cytosol] + Phosphatidylglycerol (didodecanoyl, n-C12:0) [periplasm]. Phosphatidylglycerol transport via ABC system (n-C12:0, periplasm), encoded by WP_030108516.1 or WP_081789888.1.
- ATP [cytosol] + H2O [cytosol] + Phosphatidylglycerol (ditetradecanoyl, n-C14:0) [cytosol] => ADP [cytosol] + H+ [cytosol] + Phosphate [cytosol] + Phosphatidylglycerol (ditetradecanoyl, n-C14:0) [periplasm]. Phosphatidylglycerol transport via ABC system (n-C14:0, periplasm), encoded by WP_030108516.1 or WP_081789888.1.
- ATP [cytosol] + H2O [cytosol] + Phosphatidylglycerol (ditetradec-7-enoyl, n-C14:1) [cytosol] => ADP [cytosol] + H+ [cytosol] + Phosphate [cytosol] + Phosphatidylglycerol (ditetradec-7-enoyl, n-C14:1) [periplasm]. Phosphatidylglycerol transport via ABC system (n-C14:1, periplasm), encoded by WP_030108516.1 or WP_081789888.1.
- ATP [cytosol] + H2O [cytosol] + Phosphatidylglycerol (dihexadecanoyl, n-C16:0) [cytosol] => ADP [cytosol] + H+ [cytosol] + Phosphate [cytosol] + Phosphatidylglycerol (dihexadecanoyl, n-C16:0) [periplasm]. Phosphatidylglycerol transport via ABC system (n-C16:0, periplasm), encoded by WP_030108516.1 or WP_081789888.1.
- ATP [cytosol] + H2O [cytosol] + Phosphatidylglycerol (dihexadec-9-enoyl, n-C16:1) [cytosol] => ADP [cytosol] + H+ [cytosol] + Phosphate [cytosol] + Phosphatidylglycerol (dihexadec-9-enoyl, n-C16:1) [periplasm]. Phosphatidylglycerol transport via ABC system (n-C16:1, periplasm), encoded by WP_030108516.1 or WP_081789888.1.
- ATP [cytosol] + H2O [cytosol] + Phosphatidylglycerol (dioctadecanoyl, n-C18:0) [cytosol] => ADP [cytosol] + H+ [cytosol] + Phosphate [cytosol] + Phosphatidylglycerol (dioctadecanoyl, n-C18:0) [periplasm]. Phosphatidylglycerol transport via ABC system (n-C18:0, periplasm), encoded by WP_030108516.1 or WP_081789888.1.
- ATP [cytosol] + H2O [cytosol] + Phosphatidylglycerol (dioctadec-11-enoyl, n-C18:1) [cytosol] => ADP [cytosol] + H+ [cytosol] + Phosphate [cytosol] + Phosphatidylglycerol (dioctadec-11-enoyl, n-C18:1) [periplasm]. Phosphatidylglycerol transport via ABC system (n-C18:1, periplasm), encoded by WP_030108516.1 or WP_081789888.1.
- ATP [cytosol] + H2O [cytosol] + Phosphatidylglycerophosphate (dihexadecanoyl, n-C16:0) [cytosol] => ADP [cytosol] + H+ [cytosol] + Phosphate [cytosol] + Phosphatidylglycerophosphate (dihexadecanoyl, n-C16:0) [periplasm]. Phosphatidylglycerophosphate transport via ABC system (n-C16:0, periplasm), encoded by WP_030108516.1 or WP_081789888.1.
- ATP [cytosol] + H2O [cytosol] + Protoheme [cytosol] => ADP [cytosol] + H+ [cytosol] + Phosphate [cytosol] + Protoheme [periplasm]. Protoheme transport via ABC system (periplasm) (EC 3.6.3.41), no gene assigned.
- H+ [periplasm] + L-Phenylalanine [periplasm] <=> H+ [cytosol] + L-Phenylalanine [cytosol]. L-phenylalanine reversible transport via proton symport (periplasm), encoded by WP_025356294.1.
- H2O [cytosol] + Diphosphate [cytosol] => 2 Phosphate [cytosol] + H+ [periplasm]. Inorganic diphosphatase (one proton translocation) (periplasm) (EC 3.6.1.1), encoded by WP_025353991.1.
- H+ [periplasm] + Propionate (n-C3:0) [periplasm] => H+ [cytosol] + Propionate (n-C3:0) [cytosol]. H+/Propionate symporter (periplasm), encoded by WP_025353766.1.
- Sodium [periplasm] + Propionate (n-C3:0) [periplasm] => Sodium [cytosol] + Propionate (n-C3:0) [cytosol]. Na+/Propionate symporter (periplasm), encoded by WP_025353766.1.
- ATP [cytosol] + H2O [cytosol] + L-Proline [periplasm] => ADP [cytosol] + H+ [cytosol] + Phosphate [cytosol] + L-Proline [cytosol]. L-proline transport via ABC system (periplasm), encoded by WP_025353717.1 and WP_042220047.1 and WP_081789788.1.
- H+ [periplasm] + L-Proline [periplasm] <=> H+ [cytosol] + L-Proline [cytosol]. L-proline reversible transport via proton symport (periplasm), encoded by WP_025356597.1.
- ATP [cytosol] + H2O [cytosol] + L-Prolinylglycine [periplasm] => ADP [cytosol] + H+ [cytosol] + Phosphate [cytosol] + L-Prolinylglycine [cytosol]. L-Prolinylglycine (Pro-Gly) transport via ABC system (periplasm), encoded by WP_025353905.1 and WP_025353906.1 and WP_025354447.1 and WP_035969143.1 and WP_042221631.1.
- ATP [cytosol] + H2O [cytosol] + Putrescine [periplasm] => ADP [cytosol] + H+ [cytosol] + Phosphate [cytosol] + Putrescine [cytosol]. Putrescine transport via ABC system (periplasm) (EC 3.6.3.31), encoded by WP_025360481.1 and WP_025360482.1 and WP_025360484.1 and WP_035966680.1.
- H+ [periplasm] + Putrescine [periplasm] => H+ [cytosol] + Putrescine [cytosol]. Putrescine transport in via proton symport, encoded by WP_025354313.1.
- Sodium [periplasm] + Pyruvate [periplasm] => Sodium [cytosol] + Pyruvate [cytosol]. Pyruvate transport via sodium symport, encoded by WP_025353766.1.
- ATP [cytosol] + H2O [cytosol] + D-Ribose [periplasm] => ADP [cytosol] + H+ [cytosol] + Phosphate [cytosol] + D-Ribose [cytosol]. D-ribose transport via ABC system (periplasm) (EC 3.6.3.17), encoded by WP_025361198.1 or (WP_025360934.1 and WP_030111466.1 and WP_030111467.1).
- ATP [cytosol] + H2O [cytosol] + Salmochelin-S4 [cytosol] => ADP [cytosol] + H+ [cytosol] + Phosphate [cytosol] + Salmochelin-S4 [periplasm]. Salmochelin S4 transport via ABC system periplasm, encoded by WP_081790043.1.
- H+ [periplasm] + Shikimate [periplasm] => H+ [cytosol] + Shikimate [cytosol]. Shikimate transport in via proton symport (periplasm), encoded by WP_025356792.1 or WP_030107932.1.
- ATP [cytosol] + H2O [cytosol] + Sulfoacetate [periplasm] => ADP [cytosol] + H+ [cytosol] + Phosphate [cytosol] + Sulfoacetate [cytosol]. Sulfoacetate transport via ABC system (periplasm), encoded by WP_025361731.1 and WP_025361732.1 and WP_025361733.1.
- Trans 4 Hydroxycinnamate [periplasm] <=> Trans 4 Hydroxycinnamate [cytosol]. T4HCINNM transport via diffusion  periplasm, no gene assigned.
- D-tartrate [periplasm] <=> D-tartrate [cytosol]. D Tartrate facilitated transport periplasm, no gene assigned.
- ATP [cytosol] + H2O [cytosol] + Taurine [periplasm] => ADP [cytosol] + H+ [cytosol] + Phosphate [cytosol] + Taurine [cytosol]. Taurine transport via ABC system (periplasm) (EC 3.6.3.36), encoded by WP_025361731.1 and WP_025361732.1 and WP_025361733.1.
- H+ [periplasm] + Thymidine [periplasm] <=> H+ [cytosol] + Thymidine [cytosol]. Thymidine transport in via proton symport (periplasm), no gene assigned.
- H+ [periplasm] + L-Tyrosine [periplasm] <=> H+ [cytosol] + L-Tyrosine [cytosol]. L-tyrosine reversible transport via proton symport (periplasm), encoded by WP_025356294.1.
- H+ [periplasm] + 4-Hydroxybenzoate [periplasm] <=> 4-Hydroxybenzoate [cytosol] + H+ [cytosol]. UHBZ1t LPAREN pp RPAREN, encoded by WP_025356833.1.
- H+ [periplasm] + Uracil [periplasm] => H+ [cytosol] + Uracil [cytosol]. Uracil transport in via proton symport (periplasm), encoded by WP_025360354.1.
- H+ [periplasm] + Uridine [periplasm] <=> H+ [cytosol] + Uridine [cytosol]. Uridine transport in via proton symport (periplasm), no gene assigned.
- H+ [periplasm] + Vanillate [periplasm] <=> H+ [cytosol] + Vanillate [cytosol]. Vanillateproton symport transport, encoded by WP_025356833.1.
- L-Arabinose [periplasm] + H+ [periplasm] <=> L-Arabinose [cytosol] + H+ [cytosol]. L-arabinose transport via proton symport (periplasm), no gene assigned.
- L-Arabinose [cytosol] + H+ [periplasm] => H+ [cytosol] + L-Arabinose [periplasm]. L-arabinose transport via proton antiport (periplasm), encoded by WP_025355668.1.
- H+ [periplasm] + Arsenate [periplasm] <=> Arsenate [cytosol] + H+ [cytosol]. Arsenate reversible transport via symport (periplasm), no gene assigned.
- Arsenate [cytosol] + Sodium [periplasm] => Sodium [cytosol] + Arsenate [periplasm]. Arsenate transporter via sodium antiport (periplasm), encoded by WP_025358911.1.
- ATP [cytosol] + H2O [cytosol] + L-Cysteine [periplasm] => ADP [cytosol] + L-Cysteine [cytosol] + H+ [cytosol] + Phosphate [cytosol]. L-cysteine uptake via ABC system (periplasm) (EC 3.6.3.21), encoded by WP_025354969.1 and WP_025354971.1 and WP_030111366.1.
- L-Cysteine [cytosol] => L-Cysteine [periplasm]. L-cysteine export via facilitated transport, encoded by WP_025356587.1.
- ATP [cytosol] + Reduced glutathione [cytosol] + H2O [cytosol] => ADP [cytosol] + H+ [cytosol] + Phosphate [cytosol] + Reduced glutathione [periplasm]. Glutathione export via ABC system (cytoplasm to periplasm), encoded by WP_025358209.1.
- ATP [cytosol] + H2O [cytosol] + Reduced glutathione [periplasm] => ADP [cytosol] + Reduced glutathione [cytosol] + H+ [cytosol] + Phosphate [cytosol]. Reduced glutathione via ABC system (periplasm), encoded by (WP_025354445.1 and WP_025359284.1 and WP_042222913.1 and WP_081789370.1) or (WP_025360780.1 and WP_030110737.1 and WP_042222913.1 and WP_081789370.1).
- ATP [cytosol] + H2O [cytosol] + L-Lysine [periplasm] => ADP [cytosol] + H+ [cytosol] + L-Lysine [cytosol] + Phosphate [cytosol]. L-lysine transport via ABC system (periplasm) (EC 3.6.3.21), encoded by WP_025361831.1 and WP_030111366.1.
- L-Lysine [cytosol] + H+ [periplasm] => H+ [cytosol] + L-Lysine [periplasm]. L-lysine transport out via proton antiport (cytoplasm to periplasm), encoded by WP_025360062.1.
- 2 H+ [periplasm] + Succinate [periplasm] => 2 H+ [cytosol] + Succinate [cytosol]. Succinate transport via proton symport (2 H) (periplasm), encoded by WP_025360242.1.
- Succinate [cytosol] + H+ [periplasm] => H+ [cytosol] + Succinate [periplasm]. Succinate transport out via proton antiport (periplasm), no gene assigned.
- L-Threonine [cytosol] + H+ [periplasm] => H+ [cytosol] + L-Threonine [periplasm]. L-threonine efflux transport via proton antiport (periplasm), encoded by WP_025359996.1.
- H+ [periplasm] + L-Threonine [periplasm] <=> H+ [cytosol] + L-Threonine [cytosol]. L-threonine reversible transport via proton symport (periplasm), no gene assigned.

Genes: WP_025359948.1, WP_025355992.1, WP_025357431.1, WP_030109264.1, WP_025353766.1, WP_025360242.1, WP_025356493.1, WP_025353905.1, WP_025353906.1, WP_025354447.1, WP_035969143.1, WP_042221631.1, WP_025359286.1, WP_025361606.1, WP_030108314.1, WP_030110737.1, WP_081789438.1, WP_025359768.1, WP_025355668.1, WP_025361831.1, WP_030111366.1, WP_025355606.1, WP_025358911.1, WP_081789338.1, WP_025358417.1, WP_025361731.1, WP_025361732.1, WP_025361733.1, WP_025356833.1, WP_025357123.1, WP_042221779.1, WP_025353717.1, WP_042220047.1, WP_081789788.1, WP_025356597.1, WP_042221145.1, WP_025354969.1, WP_025354971.1, WP_025356587.1, WP_025355356.1, WP_025353999.1, WP_025357005.1, WP_042220970.1, WP_025359895.1, WP_081790043.1, WP_025361615.1, WP_081789169.1, WP_025353814.1, WP_025359734.1, WP_081789406.1, WP_025358209.1, WP_025354445.1, WP_025359284.1, WP_042222913.1, WP_081789370.1, WP_025360780.1, WP_025360765.1, WP_025360062.1, WP_025354222.1, WP_025359996.1, WP_030108516.1, WP_081789888.1, WP_025356294.1, WP_025353991.1, WP_025360481.1, WP_025360482.1, WP_025360484.1, WP_035966680.1, WP_025354313.1, WP_025361198.1, WP_025360934.1, WP_030111466.1, WP_030111467.1, WP_025356792.1, WP_030107932.1, WP_025360354.1